Pyridoxal 5'-phosphate salvage in Kalanchoe fedtschenkoi

Class: Cofactor metabolism. Proteins placed by automatic annotation (unreviewed entries).

Sub-pathway: pyridoxal 5'-phosphate from pyridoxamine 5'-phosphate
Step 1 of 1: NAD(P)H-hydrate epimerase (EC 5.1.99.6). Genes: Kaladp0008s0849.v1.1 (A0A7N0REC6)
  (6R)-NADHX = (6S)-NADHX [RHEA:32215]
  (6R)-NADPHX = (6S)-NADPHX [RHEA:32227]
Step 1 of 1: NAD(P)H-hydrate epimerase (EC 5.1.99.6). Genes: Kaladp0011s1294.v1.1 (A0A7N0SXU8)
  (6R)-NADPHX = (6S)-NADPHX [RHEA:32227]
  (6R)-NADHX = (6S)-NADHX [RHEA:32215]

Not placed at a step:
Other members. Genes: Kaladp0007s0012.v1.1 (A0A7N0RAU1)
